# Protein homeostasis > ubiquitin-proteasome system > 26S proteasome > 19S regulatory particle > non-ATPase components > regulatory component RPN3

Organism: Oryza sativa ssp. japonica
Source: MapMan bin assignment (PLAZA 5.0)

Genes assigned to this bin (1):
- LOC4347735 (probable 26S proteasome non-ATPase regulatory subunit 3)

Identifier: 19.2.5.2.2.3
Parent bin: Protein homeostasis > ubiquitin-proteasome system > 26S proteasome > 19S regulatory particle > non-ATPase components
